MapMan bin: Vesicle trafficking > post-Golgi trafficking > coat protein recruiting > ARF-GTPase
Species: Carpinus fangiana
Database: MapMan bin assignment (PLAZA 5.0)
Identifier: 22.3.2.1
Parent bin: Vesicle trafficking > post-Golgi trafficking > coat protein recruiting

Genes assigned to this bin (1):
- Cfa008412
